Amino acid metabolism > degradation > gamma-aminobutyrate (GABA) > succinate formation > NAD-dependent succinic semialdehyde dehydrogenase
Musa acuminata, MapMan bin assignment (PLAZA 5.0)

Identifier: 4.2.2.2.1
Parent bin: Amino acid metabolism > degradation > gamma-aminobutyrate (GABA) > succinate formation

Genes assigned to this bin (1):
- Ma05_g29200
